DUMP biosynthesis in Aquicoccus porphyridii

Class: Pyrimidine metabolism. Proteins placed by automatic annotation (unreviewed entries).

Sub-pathway: dUMP from dCTP (dUTP route)
Step 2 of 2: dUTP diphosphatase (EC 3.6.1.23). Genes: dut (FLO80_19605, A0A5A9YY86)
  dUTP + H2O = dUMP + diphosphate + H(+) [RHEA:10248]
